A KEGG organism pathway
Organism: Arthrobacter zhaoxinii (Prokaryotes > Bacteria > Actinomycetota > Arthrobacter)
Genes are placed on KEGG's reference pathway by orthology. The organism may not use every step.

Genes:
nth (N2K95_13695): endonuclease III [K10773; EC 3.2.2.-, 4.2.99.18]
N2K95_02795: uracil-DNA glycosylase [K03648; EC 3.2.2.27]
N2K95_00540: A/G-specific adenine glycosylase [K03575; EC 3.2.2.31]
N2K95_05890: DNA-3-methyladenine glycosylase [K03652; EC 3.2.2.21]
N2K95_01730: Fpg/Nei family DNA glycosylase [K10563; EC 3.2.2.23, 4.2.99.18]
mutM (N2K95_10425): bifunctional DNA-formamidopyrimidine glycosylase/DNA-(apurinic or apyrimidinic site) lyase [K10563; EC 3.2.2.23, 4.2.99.18]
N2K95_01870: Fpg/Nei family DNA glycosylase [K05522; EC 3.2.2.-, 4.2.99.18]
N2K95_09965: Fpg/Nei family DNA glycosylase [K05522; EC 3.2.2.-, 4.2.99.18]
N2K95_15675: hypothetical protein [K01247; EC 3.2.2.21]
N2K95_12030: DNA-3-methyladenine glycosylase I [K01246; EC 3.2.2.20]
N2K95_00820: exodeoxyribonuclease III [K01142; EC 3.1.11.2]
N2K95_04175: exodeoxyribonuclease III [K01142; EC 3.1.11.2]
polA (N2K95_08160): DNA polymerase I [K02335; EC 2.7.7.7]
ligA (N2K95_05005): NAD-dependent DNA ligase LigA [K01972; EC 6.5.1.2]
ligA (N2K95_08175): NAD-dependent DNA ligase LigA [K01972; EC 6.5.1.2]

The pathway described above: Base excision repair - Arthrobacter zhaoxinii
KEGG pathway azx03410
Class: Genetic Information Processing > Replication and repair
